Organism: Aquilegia oxysepala
Source: MapMan bin assignment (PLAZA 5.0)

Genes assigned to this bin (4):
Aqoxy1G00230, Aqoxy2G00222, Aqoxy3G02211, Aqoxy3G03849

MapMan bin: Chromatin organisation > post-translational histone modification > histone lysine methylation > COMPASS histone trimethylation complex > component ASH2
Identifier: 12.3.3.1.1
Parent bin: Chromatin organisation > post-translational histone modification > histone lysine methylation > COMPASS histone trimethylation complex
